Organism: Acetonema longum DSM 6540. Proteins placed by automatic annotation (unreviewed entries).

Sub-pathway: UDP-alpha-D-glucuronate from UDP-alpha-D-glucose
Step 1 of 1: UDP-glucose 6-dehydrogenase (EC 1.1.1.22). Genes: ALO_15512 (F7NLX6)
  UDP-alpha-D-glucose + 2 NAD(+) + H2O = UDP-alpha-D-glucuronate + 2 NADH + 3 H(+) [RHEA:23596]

Pathway: UDP-alpha-D-glucuronate biosynthesis (nucleotide-sugar biosynthesis) in Acetonema longum DSM 6540.
